Protein homeostasis > proteolysis > protease inhibitor activities
Manihot esculenta, MapMan bin assignment (MapMan store resource 540)

Identifier: 19.4.6
Parent bin: Protein homeostasis > proteolysis
Child terms with annotated genes: Protein homeostasis > proteolysis > protease inhibitor activities > Serpin protease inhibitor (4); Protein homeostasis > proteolysis > protease inhibitor activities > Kunitz protease inhibitor (5); Protein homeostasis > proteolysis > protease inhibitor activities > PR6 protease inhibitor (3); Protein homeostasis > proteolysis > protease inhibitor activities > Cystatin protease inhibitor (9)

Protein homeostasis > proteolysis > protease inhibitor activities > Serpin protease inhibitor (4):
LOC110606521, LOC110607676, LOC110615902, manes.18g112900

Protein homeostasis > proteolysis > protease inhibitor activities > Kunitz protease inhibitor (5):
LOC110602043, LOC110609702, LOC110626731, LOC110627025, LOC110627289

Protein homeostasis > proteolysis > protease inhibitor activities > PR6 protease inhibitor (3):
- LOC110600772 (glu S.griseus protease inhibitor-like)
- LOC110611169 (cytochrome P450 94A2)
- LOC110622283 (subtilisin inhibitor)

Protein homeostasis > proteolysis > protease inhibitor activities > Cystatin protease inhibitor (9):
LOC122723383, LOC110622368, LOC110614114, LOC110609322, LOC110615456, LOC110621392, manes.08g041000, LOC110616366, manes.11g008700
